A KEGG organism pathway
Organism: Streptomyces roseirectus (Prokaryotes > Bacteria > Actinomycetota > Streptomyces)
Projected from a reference pathway through KEGG orthologs, so not all of it need apply to this organism.

[Reaction sequence 1]
Step 1: L-Methionine => S-Adenosyl-L-methionine. Orthophosphate + Diphosphate + S-Adenosyl-L-methionine <=> ATP + L-Methionine + H2O (R00177, EC 2.5.1.6). Catalysed by S-adenosylmethionine synthetase: IAG44_17875, IAG44_33230.
Step 2: S-Adenosyl-L-methionine => S-Adenosyl-L-homocysteine. S-Adenosyl-L-methionine + DNA cytosine <=> S-Adenosyl-L-homocysteine + 5-Methylcytosine in DNA (R04858, EC 2.1.1.37). Catalysed by DNA (cytosine-5)-methyltransferase 1: IAG44_16295, IAG44_17935, IAG44_21220, IAG44_25735, IAG44_25740.
Step 3: S-Adenosyl-L-homocysteine => L-Homocysteine. S-Adenosyl-L-homocysteine + H2O <=> Adenosine + L-Homocysteine (R00192, EC 3.13.2.1). Catalysed by adenosylhomocysteinase: IAG44_24945.
Step 4: L-Serine + L-Homocysteine => L-Cystathionine. L-Serine + L-Homocysteine <=> L-Cystathionine + H2O (R01290, EC 4.2.1.22). Catalysed by cystathionine beta-synthase: IAG44_24625.

[Reaction sequence 2]
Step 1: L-Serine <=> O-Acetyl-L-serine. L-Serine + Acetyl-CoA <=> O-Acetyl-L-serine + CoA (R00586, EC 2.3.1.30). Catalysed by serine O-acetyltransferase: IAG44_00630.
Step 2: O-Acetyl-L-serine + Hydrogen sulfide => L-Cysteine. O-Acetyl-L-serine + Hydrogen sulfide <=> L-Cysteine + Acetate (R00897, EC 2.5.1.47). Catalysed by cysteine synthase: IAG44_05090.

[Reaction sequence 3 (genes listed for only part of it)]
Step 1: L-Methionine => S-Adenosyl-L-methionine. Reaction R00177 (IAG44_17875, IAG44_33230), as in step 1 of reaction sequence 1.
Step 2: S-Adenosyl-L-methionine => S-Adenosylmethioninamine. S-Adenosyl-L-methionine + H+ <=> S-Adenosylmethioninamine + CO2 (R00178, EC 4.1.1.50). Catalysed by S-adenosylmethionine decarboxylase: IAG44_26630, speD (IAG44_00575).
Step 3: S-Adenosylmethioninamine => 5'-Methylthioadenosine. S-Adenosylmethioninamine + Putrescine <=> 5'-Methylthioadenosine + Spermidine (R01920, EC 2.5.1.16). Catalysed by spermidine synthase: IAG44_18545.
Step 4: 5'-Methylthioadenosine => 5-Methylthio-D-ribose. Reaction R01401. No gene is listed for this step.
Step 5: 5-Methylthio-D-ribose => S-Methyl-5-thio-D-ribose 1-phosphate. ATP + 5-Methylthio-D-ribose <=> ADP + S-Methyl-5-thio-D-ribose 1-phosphate (R04143, EC 2.7.1.100). Catalysed by 5-methylthioribose kinase: mtnK (IAG44_32195).
* Alternative to steps 4-5: 5'-Methylthioadenosine => S-Methyl-5-thio-D-ribose 1-phosphate. 5'-Methylthioadenosine + Orthophosphate <=> Adenine + S-Methyl-5-thio-D-ribose 1-phosphate (R01402, EC 2.4.2.28). Catalysed by 5'-methylthioadenosine phosphorylase: IAG44_23835; purine-nucleoside/S-methyl-5'-thioadenosine phosphorylase / adenosine deaminase: pgeF (IAG44_29795).
Step 6: S-Methyl-5-thio-D-ribose 1-phosphate <=> S-Methyl-5-thio-D-ribulose 1-phosphate (R04420, EC 5.3.1.23). Catalysed by methylthioribose-1-phosphate isomerase: mtnA (IAG44_25005), mtnA (IAG44_32160).
Step 7: S-Methyl-5-thio-D-ribulose 1-phosphate => 2,3-Diketo-5-methylthiopentyl-1-phosphate. S-Methyl-5-thio-D-ribulose 1-phosphate <=> 2,3-Diketo-5-methylthiopentyl-1-phosphate + H2O (R07392, EC 4.2.1.109). Catalysed by methylthioribulose-1-phosphate dehydratase: mtnB (IAG44_32165).
Step 8: 2,3-Diketo-5-methylthiopentyl-1-phosphate => 2-Hydroxy-3-keto-5-methylthiopentenyl-1-phosphate. Reaction R07393. No gene is listed for this step.
Step 9: 2-Hydroxy-3-keto-5-methylthiopentenyl-1-phosphate => 1,2-Dihydroxy-5-(methylthio)pent-1-en-3-one. Reaction R07394. No gene is listed for this step.
* Alternative to steps 8-9: 2,3-Diketo-5-methylthiopentyl-1-phosphate => 1,2-Dihydroxy-5-(methylthio)pent-1-en-3-one. 2,3-Diketo-5-methylthiopentyl-1-phosphate + H2O <=> 1,2-Dihydroxy-5-(methylthio)pent-1-en-3-one + Orthophosphate (R07395, EC 3.1.3.77). Catalysed by enolase-phosphatase E1: mtnC (IAG44_32170).
Step 10: 1,2-Dihydroxy-5-(methylthio)pent-1-en-3-one => 4-Methylthio-2-oxobutanoic acid. 1,2-Dihydroxy-5-(methylthio)pent-1-en-3-one + Oxygen <=> 4-Methylthio-2-oxobutanoic acid + Formate (R07364, EC 1.13.11.54). Catalysed by 1,2-dihydroxy-3-keto-5-methylthiopentene dioxygenase: IAG44_32175.
Step 11: 4-Methylthio-2-oxobutanoic acid => L-Methionine. Reaction R07396 or R12507. No gene is listed for this step.

[Reaction sequence 4 (genes listed for only part of it)]
Step 1: L-Aspartate => 4-Phospho-L-aspartate. ATP + L-Aspartate <=> ADP + 4-Phospho-L-aspartate (R00480, EC 2.7.2.4). Catalysed by aspartate kinase: IAG44_18265, IAG44_38345.
Step 2: 4-Phospho-L-aspartate => L-Aspartate 4-semialdehyde. L-Aspartate 4-semialdehyde + Orthophosphate + NADP+ <=> 4-Phospho-L-aspartate + NADPH + H+ (R02291, EC 1.2.1.11). Catalysed by aspartate-semialdehyde dehydrogenase: IAG44_18260, IAG44_26910.
Step 3: L-Aspartate 4-semialdehyde <=> L-Homoserine. L-Homoserine + NAD+ <=> L-Aspartate 4-semialdehyde + NADH + H+ (R01773, EC 1.1.1.3). Catalysed by homoserine dehydrogenase: IAG44_12510. Alternatively: L-Homoserine + NADP+ <=> L-Aspartate 4-semialdehyde + NADPH + H+ (R01775, EC 1.1.1.3). Catalysed by homoserine dehydrogenase: IAG44_12510.
Step 4: L-Homoserine <=> O-Succinyl-L-homoserine. Reaction R01777. No gene is listed for this step.
Step 5: O-Succinyl-L-homoserine => L-Cystathionine. O-Succinyl-L-homoserine + L-Cysteine <=> L-Cystathionine + Succinate (R03260, EC 2.5.1.48). Catalysed by cystathionine gamma-synthase: IAG44_14530.
Step 6: From the product of step 3: L-Homoserine => O-Phospho-L-homoserine. ATP + L-Homoserine <=> ADP + O-Phospho-L-homoserine (R01771, EC 2.7.1.39). Catalysed by homoserine kinase: IAG44_12500.
Step 7: O-Phospho-L-homoserine => L-Cystathionine. Reaction R13363. No gene is listed for this step.
Step 8: L-Cystathionine => L-Homocysteine. L-Cystathionine + H2O <=> L-Homocysteine + Ammonia + Pyruvate (R01286, EC 4.4.1.13). Catalysed by cysteine-S-conjugate beta-lyase: IAG44_00550, IAG44_00635.
Step 9: L-Homocysteine => L-Methionine. 5-Methyltetrahydrofolate + L-Homocysteine <=> Tetrahydrofolate + L-Methionine (R00946, EC 2.1.1.13). Catalysed by 5-methyltetrahydrofolate--homocysteine methyltransferase: metH (IAG44_32225). Alternatively: 5-Methyltetrahydropteroyltri-L-glutamate + L-Homocysteine <=> Tetrahydropteroyltri-L-glutamate + L-Methionine (R04405, EC 2.1.1.14). Catalysed by 5-methyltetrahydropteroyltriglutamate--homocysteine methyltransferase: metE (IAG44_35570).

[Further reactions]
* L-Cystathionine <=> L-Cysteine. L-Cystathionine + H2O <=> L-Cysteine + Ammonia + 2-Oxobutanoate (R01001, EC 4.4.1.1). Catalysed by cystathionine gamma-lyase: IAG44_20910.
* 5'-Methylthioadenosine => 5'-S-Methyl-5'-thioinosine. 5'-Methylthioadenosine + H2O <=> 5'-S-Methyl-5'-thioinosine + Ammonia (R09660, EC 3.5.4.31). Catalysed by 5-methylthioadenosine/S-adenosylhomocysteine deaminase: IAG44_30345, IAG44_09535, IAG44_32130.
* 1,2-Dihydroxy-5-(methylthio)pent-1-en-3-one => 3-(Methylthio)propanoate. 1,2-Dihydroxy-5-(methylthio)pent-1-en-3-one + Oxygen <=> 3-(Methylthio)propanoate + Formate + CO (R07363, EC 1.13.11.53). Catalysed by 1,2-dihydroxy-3-keto-5-methylthiopentene dioxygenase: IAG44_32175.
* L-Homocysteine => L-Methionine. S-Methyl-L-methionine + L-Homocysteine <=> 2 L-Methionine (R11063, EC 2.1.1.10). Catalysed by homocysteine S-methyltransferase: mmuM (IAG44_08400).
* S-Inosyl-L-homocysteine => S-Adenosyl-L-homocysteine. S-Adenosyl-L-homocysteine + H2O <=> S-Inosyl-L-homocysteine + Ammonia (R00193, EC 3.5.4.28). Catalysed by 5-methylthioadenosine/S-adenosylhomocysteine deaminase: IAG44_30345, IAG44_09535, IAG44_32130.
* O-Acetyl-L-homoserine => L-Homocysteine. O-Acetyl-L-homoserine + Thiosulfate + Thioredoxin + H+ <=> L-Homocysteine + Sulfite + Thioredoxin disulfide + Acetate (R02026). Catalysed by cystathionine gamma-synthase: IAG44_14530.
* O-Acetyl-L-homoserine => L-Cystathionine. O-Acetyl-L-homoserine + L-Cysteine <=> L-Cystathionine + Acetate (R03217, EC 2.5.1.48). Catalysed by cystathionine gamma-synthase: IAG44_14530.
* O-Succinyl-L-homoserine => 2-Oxobutanoate. O-Succinyl-L-homoserine + H2O <=> 2-Oxobutanoate + Succinate + Ammonia (R00999, EC 2.5.1.48). Catalysed by cystathionine gamma-synthase: IAG44_14530.
* 2-Oxobutanoate <=> (S)-2-Aminobutanoate. (S)-2-Aminobutanoate + 2-Oxoglutarate <=> 2-Oxobutanoate + L-Glutamate (R10991, EC 2.6.1.42). Catalysed by branched-chain amino acid aminotransferase: IAG44_32860, IAG44_01900, IAG44_11420.
* (S)-2-Aminobutanoate => gamma-L-Glutamyl-L-2-aminobutyrate. ATP + L-Glutamate + (S)-2-Aminobutanoate <=> ADP + Orthophosphate + gamma-L-Glutamyl-L-2-aminobutyrate (R10993, EC 6.3.2.2). Catalysed by glutamate---cysteine ligase: egtA (IAG44_35320).
* O-Succinyl-L-homoserine => L-Homocysteine. O-Succinyl-L-homoserine + Hydrogen sulfide <=> L-Homocysteine + Succinate (R01288, EC 2.5.1.48). Catalysed by cystathionine gamma-synthase: IAG44_14530.
* L-Cysteine <=> Pyruvate. L-Cysteine + H2O <=> Hydrogen sulfide + Pyruvate + Ammonia (R00782, EC 4.4.1.1, 4.4.1.13). Catalysed by cystathionine gamma-lyase: IAG44_20910; cysteine-S-conjugate beta-lyase: IAG44_00550, IAG44_00635.
* 3-Sulfino-L-alanine => 3-Sulfinylpyruvate. 3-Sulfino-L-alanine + 2-Oxoglutarate <=> 3-Sulfinylpyruvate + L-Glutamate (R02619, EC 2.6.1.1). Catalysed by aspartate aminotransferase: IAG44_16160.
* Mercaptopyruvate => Pyruvate. Mercaptopyruvate + Thioredoxin <=> Hydrogen sulfide + Pyruvate + Thioredoxin disulfide (R03105, EC 2.8.1.2). Catalysed by thiosulfate/3-mercaptopyruvate sulfurtransferase: IAG44_19240, IAG44_09950.
* L-Cysteine <=> Mercaptopyruvate. L-Cysteine + 2-Oxoglutarate <=> Mercaptopyruvate + Glutamate (R00896, EC 2.6.1.1). Catalysed by aspartate aminotransferase: IAG44_16160.
* L-Cysteate <=> 3-Sulfopyruvate. L-Cysteate + 2-Oxoglutarate <=> 3-Sulfopyruvate + L-Glutamate (R02433, EC 2.6.1.1). Catalysed by aspartate aminotransferase: IAG44_16160.
* L-Cysteine <=> D-Cysteine (R00903, EC 5.1.1.10). Catalysed by amino-acid racemase: IAG44_00640.
* L-Cystine => Thiocysteine. L-Cystine + H2O <=> Pyruvate + Ammonia + Thiocysteine (R02408, EC 4.4.1.1, 4.4.1.13). Catalysed by cystathionine gamma-lyase: IAG44_20910; cysteine-S-conjugate beta-lyase: IAG44_00550, IAG44_00635.
* L-Serine => Dehydroalanine. L-Serine <=> Dehydroalanine + H2O (R00590, EC 4.3.1.17). Catalysed by L-serine dehydratase: IAG44_02105, IAG44_11730.
* O-Phospho-L-serine <=> 3-Phosphonooxypyruvate. O-Phospho-L-serine + 2-Oxoglutarate <=> 3-Phosphonooxypyruvate + L-Glutamate (R04173, EC 2.6.1.52). Catalysed by phosphoserine aminotransferase: serC (IAG44_23085).
* 3-Phosphonooxypyruvate <=> 3-Phospho-D-glycerate. 3-Phospho-D-glycerate + NAD+ <=> 3-Phosphonooxypyruvate + NADH + H+ (R01513, EC 1.1.1.95). Catalysed by D-3-phosphoglycerate dehydrogenase / 2-oxoglutarate reductase: IAG44_40220, IAG44_11475.
* O-Phospho-L-serine => L-Cysteine. O-Phospho-L-serine + Hydrogen sulfide <=> L-Cysteine + Orthophosphate (R07274, EC 2.5.1.47). Catalysed by cysteine synthase: IAG44_05090.
* O-Phospho-L-serine => S-Sulfo-L-cysteine. O-Phospho-L-serine + Thiosulfate <=> S-Sulfo-L-cysteine + Orthophosphate (R12092, EC 2.8.5.1). Catalysed by S-sulfo-L-cysteine synthase (3-phospho-L-serine-dependent): IAG44_37590, IAG44_03450.
* 1-Aminocyclopropane-1-carboxylate => 2-Oxobutanoate. 1-Aminocyclopropane-1-carboxylate + H2O <=> 2-Oxobutanoate + Ammonia (R00997, EC 3.5.99.7). Catalysed by 1-aminocyclopropane-1-carboxylate deaminase: IAG44_30820, IAG44_13095.
* (2R)-3-Sulfolactate <=> 3-Sulfopyruvate. (2R)-3-Sulfolactate + NAD+ <=> 3-Sulfopyruvate + NADH + H+ (R07136, EC 1.1.1.37). Catalysed by malate dehydrogenase: IAG44_15285.

[Compounds on the reference map, across all species]
S-Adenosyl-L-methionine; S-Adenosyl-L-homocysteine; Pyruvate; L-Alanine; L-Aspartate; Glutathione; Sulfate; L-Serine; L-Methionine; Sulfite; L-Cysteine; 2-Oxobutanoate; L-Homocysteine; 5'-Methylthioadenosine; 3-Phospho-D-glycerate; L-Homoserine; Hydrogen sulfide; Methanethiol; L-Aspartate 4-semialdehyde; L-Cystine; L-Cysteate; 3-Sulfino-L-alanine; D-Cysteine; Mercaptopyruvate; O-Acetyl-L-serine; O-Phospho-L-serine; O-Acetyl-L-homoserine; O-Succinyl-L-homoserine; S-Adenosylmethioninamine; 4-Methylthio-2-oxobutanoic acid; 1-Aminocyclopropane-1-carboxylate; L-Homocystine; Thiocysteine; Dehydroalanine; L-Cystathionine; (S)-2-Aminobutanoate; L-Methionine S-oxide; 4-Phospho-L-aspartate; 5-Methylthio-D-ribose; N-Formylmethionine; 3-Phosphonooxypyruvate; S-Inosyl-L-homocysteine; S-Ribosyl-L-homocysteine; S-Methyl-5-thio-D-ribose 1-phosphate; S-Methyl-5-thio-D-ribulose 1-phosphate; Nicotianamine; Aminoacyl-L-methionine; S-Glutathionyl-L-cysteine; 3-Sulfinylpyruvate; 3-Sulfopyruvate; 3-Mercaptolactate; S-Sulfo-L-cysteine; Ethylene; 3-(Methylthio)propanoate; Sulfur dioxide; 1-Deoxy-D-xylulose 5-phosphate; HSO3-; (S)-3-Sulfolactate; (2R)-3-Sulfolactate; 1,2-Dihydroxy-5-(methylthio)pent-1-en-3-one; 2,3-Diketo-5-methylthiopentyl-1-phosphate; 2-Hydroxy-3-keto-5-methylthiopentenyl-1-phosphate; N-Acyl-L-homoserine lactone; 5'-S-Methyl-5'-thioinosine; gamma-L-Glutamyl-L-2-aminobutyrate; Ophthalmate; S-Methyl-1-thio-D-xylulose 5-phosphate

The pathway described above: Cysteine and methionine metabolism - Streptomyces roseirectus
KEGG pathway sroi00270
Class: Metabolism > Amino acid metabolism

Cysteine and methionine are sulfur-containing amino acids. Cysteine is synthesized from serine through different pathways in different organism groups. In bacteria and plants, cysteine is converted from serine (via acetylserine) by transfer of hydrogen sulfide. In animals, methionine-derived homocysteine is used as sulfur source and its condensation product with serine (cystathionine) is converted to cysteine. Cysteine is metabolized to pyruvate in multiple routes. Methionine is an essential amino acid, which animals cannot synthesize. In bacteria and plants, methionine is synthesized from aspartate. S-Adenosylmethionine (SAM), synthesized from methionine and ATP, is a methyl group donor in many important transfer reactions including DNA methylation for regulation of gene expression. SAM may also be used to regenerate methionine in the methionine salvage pathway.

[Modules complete in this genome]
* Cysteine biosynthesis, serine => cysteine (M00021)
* Methionine degradation (M00035)
* Cysteine biosynthesis, homocysteine + serine => cysteine (M00338)

[Related pathways]
* Glycolysis / Gluconeogenesis; Alanine, aspartate and glutamate metabolism; Glycine, serine and threonine metabolism; Valine, leucine and isoleucine biosynthesis; Taurine and hypotaurine metabolism; Glutathione metabolism; Pyruvate metabolism; Propanoate metabolism; Pantothenate and CoA biosynthesis; Terpenoid backbone biosynthesis; Sulfur metabolism
